dhurrin biosynthesis

Organism: Panicum virgatum
Source: SwitchgrassCyc enzyme list, placed on PMN pathways by enzyme name (computationally predicted pathway/genome database)

Identifier: PWY-861
Pathway class: Cyanogenic Glucoside Biosynthesis
Evidence in the reference record: computational

Summary (from the reference record of this pathway):
Dhurrin is a cyanogenic glucoside produced by seedlings of Sorghum bicolor. It functions as a plant defense compound. [PMID 11312134, 10585420]

Steps:
1. L-tyrosine + dioxygen + a reduced [NADPH-hemoprotein reductase] => N-hydroxy-L-tyrosine + H2O + an oxidized [NADPH-hemoprotein reductase] + H+ (EC 1.14.13.41; TYROSINE-N-MONOOXYGENASE-RXN)
   enzyme: tyrosine N-monooxygenase, encoded by Pavir.4KG280915, Pavir.4KG121400, Pavir.9KG120400, Pavir.9KG120685, Pavir.3KG164727, Pavir.9NG229900, Pavir.4NG237355, Pavir.4NG233842, Pavir.4NG212106, Pavir.9NG229800
2. N-hydroxy-L-tyrosine + dioxygen + a reduced [NADPH-hemoprotein reductase] => N,N-dihydroxy-L-tyrosine + an oxidized [NADPH-hemoprotein reductase] + H2O (EC 1.14.13.41; RXN-7748)
   enzyme: tyrosine N-monooxygenase, encoded by Pavir.4KG280915, Pavir.4KG121400, Pavir.9KG120400, Pavir.9KG120685, Pavir.3KG164727, Pavir.9NG229900, Pavir.4NG237355, Pavir.4NG233842, Pavir.4NG212106, Pavir.9NG229800
3. H+ + N,N-dihydroxy-L-tyrosine => (E)-4-hydroxyphenylacetaldehyde oxime + CO2 + H2O (EC 1.14.13.41; RXN-7749)
   enzyme: N,N-dihydroxy-L-tyrosine carboxy-lyase, encoded by Pavir.4KG280915, Pavir.4KG121400, Pavir.9KG120400, Pavir.9KG120685, Pavir.3KG164727, Pavir.9NG229900, Pavir.4NG237355, Pavir.4NG233842, Pavir.4NG212106, Pavir.9NG229800
4. (E)-4-hydroxyphenylacetaldehyde oxime => (Z)-[(4-hydroxyphenyl)acetaldehyde oxime] (RXN-18144)
   no enzyme is linked to this step in the database
5. (Z)-[(4-hydroxyphenyl)acetaldehyde oxime] => 4-hydroxyphenylacetonitrile + H2O (RXN-12240)
   no enzyme is linked to this step in the database
6. 4-hydroxyphenylacetonitrile + dioxygen + a reduced [NADPH-hemoprotein reductase] => (S)-4-hydroxymandelonitrile + H2O + an oxidized [NADPH-hemoprotein reductase] (EC 1.14.13.42; 1.14.13.42-RXN)
   enzyme: hydroxyphenylacetonitrile 2-monooxygenase, encoded by Pavir.8KG341900, Pavir.4KG280900, Pavir.2KG290200, Pavir.2KG076033, Pavir.1NG074300, Pavir.9KG014900, Pavir.9KG277900, Pavir.8NG317620, Pavir.9NG346414, Pavir.2NG284600
7. UDP-α-D-glucose + (S)-4-hydroxymandelonitrile => H+ + UDP + dhurrin (EC 2.4.1.85; RXN-743)
   enzyme: UDP-glucose:p-hydroxymandelonitrile-O-glucosyltransferase, encoded by Pavir.4KG396500, Pavir.1KG347105, Pavir.1KG201050, Pavir.7NG184100, Pavir.5KG589200, Pavir.9NG048900, Pavir.4NG075338, Pavir.9NG049000

Genes (28): Pavir.4KG280915, Pavir.4KG121400, Pavir.9KG120400, Pavir.9KG120685, Pavir.3KG164727, Pavir.9NG229900, Pavir.4NG237355, Pavir.4NG233842, Pavir.4NG212106, Pavir.9NG229800, Pavir.8KG341900, Pavir.4KG280900, Pavir.2KG290200, Pavir.2KG076033, Pavir.1NG074300, Pavir.9KG014900, Pavir.9KG277900, Pavir.8NG317620, Pavir.9NG346414, Pavir.2NG284600, Pavir.4KG396500, Pavir.1KG347105, Pavir.1KG201050, Pavir.7NG184100, Pavir.5KG589200, Pavir.9NG048900, Pavir.4NG075338, Pavir.9NG049000
